Na+-translocating NADH dehydrogenase in Rugosibacter aromaticivorans Ca6

Genome GCF_000934545.1 (Betaproteobacteria); 1 of 7 orthologous groups present.

- NqrF, Na+-transporting NADH:ubiquinone oxidoreductase, subunit NqrF (COG2871; EC 7.2.1.1): PG1C_RS07025 (WP_202636776.1, 352 aa)
  a ubiquinone + n Na(+)(in) + NADH + H(+) = a ubiquinol + n Na(+)(out) + NAD(+)
Not found in this genome: NqrA (COG1726), NqrB (COG1805), NqrC (COG2869), NqrD (COG1347), NqrE (COG2209), NqrM (COG2991)
